MapMan bin: RNA biosynthesis > transcriptional regulation > transcriptional repression
Species: Glycine max
Database: MapMan bin assignment (PLAZA 5.0)
Identifier: 15.5.51
Parent bin: RNA biosynthesis > transcriptional regulation
Child terms with annotated genes: RNA biosynthesis > transcriptional regulation > transcriptional repression > transcriptional co-repressor (TPL/TPR) (11); RNA biosynthesis > transcriptional regulation > transcriptional repression > transcriptional co-repressor (ECAP) (2); RNA biosynthesis > transcriptional regulation > transcriptional repression > transcriptional co-repressor (AFP/NINJA) (11); RNA biosynthesis > transcriptional regulation > transcriptional repression > transcriptional repressor (TIE/SPL) (10); RNA biosynthesis > transcriptional regulation > transcriptional repression > transcriptional repressor (NF-X1) (5); RNA biosynthesis > transcriptional regulation > transcriptional repression > LEUNIG-SEUSS repressor complex (20); RNA biosynthesis > transcriptional regulation > transcriptional repression > PPD-KIX repressor complex (7)

RNA biosynthesis > transcriptional regulation > transcriptional repression > transcriptional co-repressor (TPL/TPR) (11):
LOC100777441, LOC100782671, LOC100790282, LOC100793517, LOC100793575, LOC100795759, LOC100798219, LOC100799941, LOC100800771, LOC100805156, LOC100808421

RNA biosynthesis > transcriptional regulation > transcriptional repression > transcriptional co-repressor (ECAP) (2):
- Glyma.06G284801
- Glyma.12G121100

RNA biosynthesis > transcriptional regulation > transcriptional repression > transcriptional co-repressor (AFP/NINJA) (11):
LOC100776397, LOC100776452, LOC100788995, LOC100789670, LOC100802688, LOC100806416, LOC100809595, LOC100810536, LOC100812680, LOC100814728, LOC100820446

RNA biosynthesis > transcriptional regulation > transcriptional repression > transcriptional repressor (TIE/SPL) (10):
- Glyma.13G282800
- LOC100801534 (uncharacterized LOC100801534)
- LOC102670287 (uncharacterized LOC102670287)
- LOC100804813 (uncharacterized LOC100804813)
- LOC100797471 (uncharacterized LOC100797471)
- LOC100801080 (protein SPEAR3)
- LOC121174978 (uncharacterized LOC121174978)
- LOC100527788 (uncharacterized LOC100527788)
- LOC102667982 (uncharacterized LOC102667982)
- LOC100779060 (protein SPEAR3)

RNA biosynthesis > transcriptional regulation > transcriptional repression > transcriptional repressor (NF-X1) (5):
- LOC100788262 (NF-X1-type zinc finger protein NFXL2)
- LOC100789059 (NF-X1-type zinc finger protein NFXL1)
- LOC100799540 (NF-X1-type zinc finger protein NFXL2)
- LOC100819219 (NF-X1-type zinc finger protein NFXL1)
- LOC106799700 (NF-X1-type zinc finger protein NFXL1)

RNA biosynthesis > transcriptional regulation > transcriptional repression > LEUNIG-SEUSS repressor complex (20):
- Glyma.05G071000
- Glyma.09G146200
- LOC100779972 (transcriptional corepressor LEUNIG)
- LOC100783354 (transcriptional corepressor LEUNIG)
- LOC100786946 (transcriptional corepressor LEUNIG_HOMOLOG)
- LOC100787437 (transcriptional corepressor SEUSS)
- LOC100787573 (transcriptional corepressor SEUSS)
- LOC100790180 (transcriptional corepressor LEUNIG_HOMOLOG)
- LOC100797756 (transcriptional corepressor LEUNIG_HOMOLOG)
- LOC100798031 (transcriptional corepressor SEUSS)
- LOC100799686 (transcriptional corepressor LEUNIG_HOMOLOG)
- LOC100799771 (transcriptional corepressor SEUSS)
- LOC100801265 (transcriptional corepressor LEUNIG)
- LOC100805628 (transcriptional corepressor LEUNIG)
- LOC100806326 (transcriptional corepressor LEUNIG)
- LOC100809084 (transcriptional corepressor LEUNIG)
- LOC100816007 (transcriptional corepressor LEUNIG)
- LOC100816263 (transcriptional corepressor LEUNIG)
- LOC100816886 (probable transcriptional regulator SLK2)
- LOC547529 (probable transcriptional regulator SLK2)

RNA biosynthesis > transcriptional regulation > transcriptional repression > PPD-KIX repressor complex (7):
LOC100803816, LOC100813937, LOC100806760, LOC100808970, LOC100798900, LOC100791147, Glyma.13G158300
